7-cyano-7-deazaguanine biosynthesis in Marilutibacter maris

Class: Purine metabolism. Proteins placed by automatic annotation (unreviewed entries).

Member: 6-carboxytetrahydropterin synthase (EC 4.1.2.50). Genes: C9I47_2853 (A0A2U9T7J7)
  7,8-dihydroneopterin 3'-triphosphate + H2O = 6-carboxy-5,6,7,8-tetrahydropterin + triphosphate + acetaldehyde + 2 H(+) [RHEA:27966]
Member: 7-carboxy-7-deazaguanine synthase (EC 4.3.99.3). Genes: queE (C9I47_2517, A0A2U9TBE7)
  6-carboxy-5,6,7,8-tetrahydropterin + H(+) = 7-carboxy-7-carbaguanine + NH4(+) [RHEA:27974]
Member: 7-cyano-7-deazaguanine synthase (EC 6.3.4.20). Genes: queC (C9I47_2516, A0A2U9T6L9)
  7-carboxy-7-carbaguanine + NH4(+) + 2 ATP = 7-cyano-7-carbaguanine + 2 AMP + 2 diphosphate + 2 H(+) [RHEA:27982]
